Organism: Ricinus communis
Source: CastorbeanCyc enzyme list, placed on PMN pathways by enzyme name (computationally predicted pathway/genome database)

Reaction steps:
1. L-arginine + H+ => agmatine + CO2 (EC 4.1.1.19; location: periplasm (sensu Gram-negative Bacteria), cytosol)
   enzyme: arginine decarboxylase, biosynthetic, encoded by 30131.T000290, 29843.T000003
2. H2O + agmatine => ammonium + N-carbamoylputrescine (EC 3.5.3.12)
   enzyme: agmatine deaminase, encoded by 30174.T000442
3. 2 H+ + N-carbamoylputrescine + H2O => putrescine + CO2 + ammonium (EC 3.5.1.53)
   enzyme: N-carbamoylputrescine amidohydrolase, encoded by 30055.T000047

Genes (4): 30131.T000290, 29843.T000003, 30174.T000442, 30055.T000047

The pathway described above is: putrescine biosynthesis II

Identifier: PWY-43
Pathway class: Putrescine Biosynthesis
Part of: superpathway of polyamine biosynthesis II
Linked pathways: putrescine -> spermidine biosynthesis I
Evidence in the reference record: computational

Summary (from the reference record of this pathway):
General Information: The polyamines (the most common of which are putrescine, spermidine and spermine) are a group of positively charged organic polycations that are involved in many biological processes, including binding to nucleic acids, stabilizing membranes, and stimulating several enzymes. In plants, polyamines have been involved in senescence and morphogenesis [PMID 11537482]. Their specific molecular functions in vivo are however not yet fully understood. putrescine and spermidine are found in all life forms, and spermine is found mostly in eukaryotes. putrescine is formed from L-arginine by arginine decarboxylase (ADC) (this pathway or, putatively, via putrescine biosynthesis I). [Note: putrescine can also be formed directly from L-ornithine by ornithine decarboxylase (ODC; EC 4.1.1.7). However, it has been shown in the literature that Arabidopsis thaliana most likely lacks enzymes catalyzing reaction EC 4.1.1.17 [PMID 11576438] (but is present in other plant species).] There are two flavors of the ADC pathway. In both cases L-arginine is first converted to agmatine by a biosynthetic arginine decarboxylase. However, in enterobacteria and mycobacteria agmatine is converted directly to putrescine by the enzyme agmatinase (this pathway), while in higher plants, Pseudomonas spp., Aeromonas spp., and lactic bacteria, agmatine is first hydrolyzed by agmatine deiminase into N-carbamoylputrescine and ammonia, and putrescine is formed by removal of the ureido group from N-carbamoylputrescine by the enzyme N-carbamoylputrescine amidohydrolase (this pathway).
